Entner-Doudoroff pathway in Thetidibacter halocola

Class: Carbohydrate metabolism. Proteins placed by automatic annotation (unreviewed entries).

Member: phosphogluconate dehydratase (EC 4.2.1.12). Genes: edd (KB874_09840, A0A8J7WG42)
  6-phospho-D-gluconate = 2-dehydro-3-deoxy-6-phospho-D-gluconate + H2O [RHEA:17277]
